Methionine Metabolism in Phycicoccus jejuensis NRRL B 24460
Subsystem of EMBL GEMs Phycicoccus jejuensis NRRL B 24460, a genome-scale metabolic model of Phycicoccus jejuensis NRRL B 24460. It holds 18 reactions and 18 genes.
The model file names no subsystems; reactions are grouped by the subsystem or pathway that their identifiers have in BiGG, VMH, KEGG or MetaCyc, so a group may be only a fragment of its pathway.

- Acetyl-CoA + L-Homoserine ⇌ CoA + O Acetyl L homoserine in the cytosol. Homoserine O trans acetylase (EC 2.3.1.31), encoded by WP_030526371.1 or WP_051750424.1.
- Hydrogen sulfide + O Acetyl L homoserine → Acetate + H+ + L-Homocysteine in the cytosol. O acetylhomoserine  thiol  lyase (EC 2.5.1.49), no gene assigned.
- S-Adenosyl-L-homocysteine + H2O ⇌ Adenosine + L-Homocysteine in the cytosol. Adenosylhomocysteinase (EC 3.3.1.1), encoded by WP_030527614.1.
- L-Homocysteine + L-Serine → L-Cystathionine + H2O in the cytosol. Cystathionine beta synthase (EC 4.2.1.22), encoded by WP_030528869.1.
- L-Cystathionine + H2O → 2-Oxobutanoate + L-Cysteine + Ammonium in the cytosol. Cystathionine g lyase (EC 4.4.1.1), encoded by WP_084696709.1.
- L-Cysteine + O-Succinyl-L-homoserine → L-Cystathionine + H+ + Succinate in the cytosol. O-succinylhomoserine lyase (L-cysteine) (EC 2.5.1.48), encoded by WP_084696709.1 or (WP_030528860.1 and WP_084696906.1).
- L-Cystathionine + H2O → L-Homocysteine + Ammonium + Pyruvate in the cytosol. Cystathionine b-lyase (EC 4.4.1.8), encoded by WP_030529147.1 or WP_051750423.1 or WP_084696709.1.
- S-Adenosyl-L-methionine + L-Homocysteine → S-Adenosyl-L-homocysteine + H+ + L-Methionine in the cytosol. Homocysteine S-methyltransferase (EC 2.1.1.10), encoded by WP_030526677.1.
- ATP + H2O + L-Methionine → S-Adenosyl-L-methionine + Phosphate + Diphosphate in the cytosol. Methionine adenosyltransferase (EC 2.5.1.6), encoded by WP_030528295.1.
- Hydrogen peroxide + L-Methionine → H2O + L-Methionine Sulfoxide in the cytosol. Methionine oxidation (spontaneous), spontaneous (no gene).
- L-Methionine Sulfoxide + Reduced thioredoxin → H2O + L-Methionine + Oxidized thioredoxin in the cytosol. L-methionine-S-oxide reductase (EC 1.8.4.14), encoded by (WP_030526272.1 and WP_030528862.1) or (WP_030527299.1 and WP_030528862.1).
- Hydrogen peroxide + L-Methionine → H2O + L-methionine-R-sulfoxide in the cytosol. Methionine oxidation 2 (spontaneous), spontaneous (no gene).
- L-methionine-R-sulfoxide + Reduced thioredoxin → H2O + L-Methionine + Oxidized thioredoxin in the cytosol. L-methionine-R-sulfoxide reductase (EC 1.8.4.14), encoded by WP_030529040.1.
- 5-Methyltetrahydrofolate + L-Homocysteine → H+ + L-Methionine + 5,6,7,8-Tetrahydrofolate in the cytosol. Methionine synthase (EC 2.1.1.13), encoded by WP_030529215.1 or WP_030529605.1 or WP_030529608.1.
- 5-Methyltetrahydrofolate + L-Homocysteine → L-Methionine + 5,6,7,8-Tetrahydrofolate in the cytosol. METS (EC 2.1.1.13), encoded by WP_030529215.1.
- L-Homoserine + Succinyl-CoA → CoA + O-Succinyl-L-homoserine in the cytosol. Homoserine O-succinyltransferase (EC 2.3.1.46), no gene assigned.
- Hydrogen sulfide + O-Succinyl-L-homoserine → H+ + L-Homocysteine + Succinate in the cytosol. O-succinylhomoserine lyase (H2S) (EC 2.5.1.48), encoded by WP_084696709.1.
- H2O + O-Succinyl-L-homoserine → 2-Oxobutanoate + H+ + Ammonium + Succinate in the cytosol. O succinylhomoserine lyase  elimination   reversible (EC 4.2.99.9), encoded by WP_084696709.1 or (WP_030528860.1 and WP_084696906.1).